MapMan bin: Secondary metabolism > phenolics > flavonoid biosynthesis > chalcones > chalcone synthase activity
Species: Petunia axillaris
Database: MapMan bin assignment (PLAZA 5.0)
Identifier: 9.2.2.2.1
Parent bin: Secondary metabolism > phenolics > flavonoid biosynthesis > chalcones
Child terms with annotated genes: Secondary metabolism > phenolics > flavonoid biosynthesis > chalcones > chalcone synthase activity > chalcone synthase (CHS) (8); Secondary metabolism > phenolics > flavonoid biosynthesis > chalcones > chalcone synthase activity > regulatory substrate adaptor of SCF ubiquitin ligase (KFB-CHS) (1)

Secondary metabolism > phenolics > flavonoid biosynthesis > chalcones > chalcone synthase activity > chalcone synthase (CHS) (8):
Peaxi162Scf00047g01225, Peaxi162Scf00126g01326, Peaxi162Scf00164g00313, Peaxi162Scf00536g00092, Peaxi162Scf00817g00216, Peaxi162Scf00830g00016, Peaxi162Scf00830g00048, Peaxi162Scf00938g00001

Secondary metabolism > phenolics > flavonoid biosynthesis > chalcones > chalcone synthase activity > regulatory substrate adaptor of SCF ubiquitin ligase (KFB-CHS) (1):
Peaxi162Scf00158g00003
